A KEGG organism pathway
Organism: Candidatus Cloacimonas acidaminovorans (Prokaryotes > Bacteria > Cloacimonadota > Cloacimonas)
Genes are placed on KEGG's reference pathway by orthology. The organism may not use every step.

Genes:
* dnaE (CLOAM1746): DNA polymerase III, alpha subunit [K02337; EC 2.7.7.7]
* CLOAM1210: DNA polymerase III, gamma/tau subunits (fragment) [K02343; EC 2.7.7.7]
* CLOAM0793: putative DNA polymerase III, delta prime subunit (holB-like) [K02341; EC 2.7.7.7]
* CLOAM1040: putative DNA polymerase III, delta subunit (holA-like) [K02340; EC 2.7.7.7]
* CLOAM1536: putative DNA polymerase III, beta chain (dnaN-like) [K02338; EC 2.7.7.7]
* dnaB (CLOAM1089): replicative DNA helicase [K02314; EC 5.6.2.3]
* dnaG (CLOAM1825): DNA primase [K02316; EC 2.7.7.101]
* CLOAM1609: Single-stranded DNA-binding protein (modular protein) [K03111]
* rnhB (CLOAM1007): ribonuclease HII [K03470; EC 3.1.26.4]
* CLOAM1706: putative Ribonuclease H [K03471; EC 3.1.26.4]
* ligA (CLOAM0968): DNA ligase, NAD-dependent [K01972; EC 6.5.1.2]

This pathway is DNA replication - Candidatus Cloacimonas acidaminovorans.
KEGG pathway caci03030
Class: Genetic Information Processing > Replication and repair
